Organism: Roseimicrobium gellanilyticum. Proteins placed by automatic annotation (unreviewed entries).

Sub-pathway: D-alanine from L-alanine
Step 1 of 1: alanine racemase (EC 5.1.1.1). Genes: DES53_10939 (A0A366HB75)
  L-alanine = D-alanine [RHEA:20249]

Pathway: D-alanine biosynthesis (amino-acid biosynthesis) in Roseimicrobium gellanilyticum.
